A KEGG organism pathway
Organism: Stenella coeruleoalba (striped dolphin)
Genes are placed on KEGG's reference pathway by orthology. The organism may not use every step.
Only part of this genome's gene assignments is listed here.

Reactions:
  L-Asparagine => L-Asparaginyl-tRNA(Asn). ATP + L-Asparagine + tRNA(Asn) <=> AMP + Diphosphate + L-Asparaginyl-tRNA(Asn) (R03648, EC 6.1.1.22). Catalysed by asparaginyl-tRNA synthetase: NARS2 (307190553), NARS1 (307197114).
  L-Asparaginyl-tRNA(Asn) => L-Aspartyl-tRNA(Asn). L-Asparaginyl-tRNA(Asn) + L-Glutamate + Orthophosphate + ADP <=> L-Aspartyl-tRNA(Asn) + L-Glutamine + ATP + H2O (R04212, EC 6.3.5.6). Catalysed by aspartyl-tRNA(Asn)/glutamyl-tRNA(Gln) amidotransferase subunit B: GATB (307185273).
  L-Glutamine => Glutaminyl-tRNA. ATP + L-Glutamine + tRNA(Gln) <=> AMP + Diphosphate + Glutaminyl-tRNA (R03652, EC 6.1.1.18). Catalysed by glutaminyl-tRNA synthetase: QARS1 (307192905).
  Glutaminyl-tRNA => L-Glutamyl-tRNA(Gln). Glutaminyl-tRNA + L-Glutamate + Orthophosphate + ADP <=> L-Glutamyl-tRNA(Gln) + L-Glutamine + ATP + H2O (R03905, EC 6.3.5.7). Catalysed by aspartyl-tRNA(Asn)/glutamyl-tRNA(Gln) amidotransferase subunit B: GATB.
  Glycine => Glycyl-tRNA(Gly). ATP + Glycine + tRNA(Gly) <=> AMP + Diphosphate + Glycyl-tRNA(Gly) (R03654, EC 6.1.1.14). Catalysed by glycyl-tRNA synthetase: GARS1 (307191613).
  L-Lysine => L-Lysyl-tRNA. ATP + L-Lysine + tRNA(Lys) <=> AMP + Diphosphate + L-Lysyl-tRNA (R03658, EC 6.1.1.6). Catalysed by lysyl-tRNA synthetase, class II: KARS1 (307179389).
  L-Proline => L-Prolyl-tRNA(Pro). ATP + L-Proline + tRNA(Pro) <=> AMP + Diphosphate + L-Prolyl-tRNA(Pro) (R03661, EC 6.1.1.15). Catalysed by prolyl-tRNA synthetase: PARS2 (307188883); bifunctional glutamyl/prolyl-tRNA synthetase: EPRS1 (307182579).
  L-Serine => L-Seryl-tRNA(Ser). ATP + L-Serine + tRNA(Ser) <=> AMP + Diphosphate + L-Seryl-tRNA(Ser) (R03662, EC 6.1.1.11). Catalysed by seryl-tRNA synthetase: SARS2 (307179450), SARS1 (307185323).
  L-Tryptophan => L-Tryptophanyl-tRNA(Trp). ATP + L-Tryptophan + tRNA(Trp) <=> AMP + Diphosphate + L-Tryptophanyl-tRNA(Trp) (R03664, EC 6.1.1.2). Catalysed by tryptophanyl-tRNA synthetase: WARS1 (307179249), WARS2 (307185341).
  L-Glutamate => L-Glutamyl-tRNA(Glu). tRNA(Glu) + L-Glutamate + ATP <=> L-Glutamyl-tRNA(Glu) + Diphosphate + AMP (R05578, EC 6.1.1.17). Catalysed by glutamyl-tRNA synthetase: EARS2 (307197865); bifunctional glutamyl/prolyl-tRNA synthetase: EPRS1.
  L-Serine => L-Seryl-tRNA(Sec). ATP + L-Serine + tRNA(Sec) <=> AMP + Diphosphate + L-Seryl-tRNA(Sec) (R08218, EC 6.1.1.11). Catalysed by seryl-tRNA synthetase: SARS2, SARS1.
  O-Phosphoseryl-tRNA(Sec) => L-Selenocysteinyl-tRNA(Sec). O-Phosphoseryl-tRNA(Sec) + Selenophosphoric acid + H2O <=> L-Selenocysteinyl-tRNA(Sec) + 2 Orthophosphate (R08224, EC 2.9.1.2). Catalysed by O-phospho-L-seryl-tRNASec:L-selenocysteinyl-tRNA synthase: SEPSECS (307185204).

This pathway is Aminoacyl-tRNA biosynthesis - Stenella coeruleoalba (striped dolphin).
KEGG pathway scoo00970
Class: Genetic Information Processing > Translation
